Acetyl-CoA biosynthesis in Escherichia coli O157:H7

Class: Metabolic intermediate biosynthesis. Proteins placed by automatic annotation (unreviewed entries).

Sub-pathway: acetyl-CoA from acetate
Step 2 of 2: phosphate acetyltransferase (EC 2.3.1.8). Genes: pta (ECs_3181, Q8XCU8)
  acetyl-CoA + phosphate = acetyl phosphate + CoA [RHEA:19521]
